L-proline degradation into L-glutamate in Novosphingobium nitrogenifigens DSM 19370

Class: Amino-acid degradation. Proteins placed by automatic annotation (unreviewed entries).

Sub-pathway: L-glutamate from L-proline
Step 2 of 2: L-glutamate gamma-semialdehyde dehydrogenase (EC 1.2.1.88); proline dehydrogenase (EC 1.5.5.2). Genes: Y88_1528 (F1Z7I2)
  L-glutamate 5-semialdehyde + NAD(+) + H2O = L-glutamate + NADH + 2 H(+) [RHEA:30235]
  L-proline + a quinone = (S)-1-pyrroline-5-carboxylate + a quinol + H(+) [RHEA:23784]
